# Chromatin organisation > post-translational histone modification > histone lysine methylation > class-I histone methyltransferase activities > PRC2 histone methylation complex > associated protein factors > histone H3 methylation reader (PWO)

Organism: Citrus clementina
Source: MapMan bin assignment (PLAZA 5.0)

Genes assigned to this bin (2):
- LOC18037863 (uncharacterized protein At1g51745)
- LOC18050273 (uncharacterized protein At1g51745)

Identifier: 12.3.3.2.1.2.6
Parent bin: Chromatin organisation > post-translational histone modification > histone lysine methylation > class-I histone methyltransferase activities > PRC2 histone methylation complex > associated protein factors
